# Phagosome - Semicossyphus pulcher (California sheephead)
KEGG pathway spul04145
Organism: Semicossyphus pulcher (California sheephead) (Eukaryotes > Animals > Fishes > other Teleostei)
Projected from a reference pathway through KEGG orthologs, so not all of it need apply to this organism.
Class: Cellular Processes > Transport and catabolism

Interactions and regulation (reference wiring, genes placed by orthology):
- The complex of eea1 + rab5ab group (rab5ab, rab5b, rab5c, 138608560 [RAB5A], 138593196 [RAB5C]) binds pik3c3.
- The complex of dync1h1/dync2h1/138612265 [DYNC1I] + 138605352 [RAB7A]/138605951 [RAB7A]/138606047 [RAB7A] + rilp binds the complex of tuba1c group (tuba1c, tuba5, 138589319 [TUBA], 138589328 [TUBA], 138589329 [TUBA], 138589882 [TUBA], 138592008 [TUBA], 138592062 [TUBA], 138592155 [TUBA], 138603316 [TUBA], 138603367 [TUBA], 138603369 [TUBA], 138603486 [TUBA]) + tubb5 group (tubb5, tubb6, tubb4bl, tubb1, tubb2b, 138590818 [TUBB], 138595421 [TUBB], 138608344 [TUBB], 138611348 [TUBB]).
- tuba1c group binds tubb5 group.

Genes:
- pik3c3 (138600638): phosphatidylinositol 3-kinase [K00914; EC 2.7.1.137]
- pikfyve (138592246): 1-phosphatidylinositol-3-phosphate 5-kinase [K00921; EC 2.7.1.150]
- pik3cd (138589528): phosphatidylinositol 4,5-bisphosphate 3-kinase catalytic subunit delta isoform [K00922; EC 2.7.1.153]
- 138600565: phosphatidylinositol 4,5-bisphosphate 3-kinase catalytic subunit alpha isoform [K00922; EC 2.7.1.153]
- alp3 (138604626): (RefSeq) alkaline phosphatase, tissue-nonspecific isozyme [K01077; EC 3.1.3.1]
- alpl (138605812): (RefSeq) alkaline phosphatase, tissue-nonspecific isozyme [K01077; EC 3.1.3.1]
- alpi.2 (138607157): (RefSeq) intestinal-type alkaline phosphatase [K01077; EC 3.1.3.1]
- alpi.1 (138607164): (RefSeq) alkaline phosphatase, intestinal, tandem duplicate 1 [K01077; EC 3.1.3.1]
- ctsba (138588859): (RefSeq) cathepsin B [K01363; EC 3.4.22.1]
- ctsl.1 (138591821): (RefSeq) cathepsin L.1 [K01365; EC 3.4.22.15]
- cts12 (138607032): (RefSeq) digestive cysteine proteinase 2 [K01365; EC 3.4.22.15]
- ctsla (138609812): (RefSeq) cathepsin La [K01365; EC 3.4.22.15]
- 138584663: cathepsin S-like [K01368; EC 3.4.22.27]
- 138608988: cathepsin S-like isoform X1 [K01368; EC 3.4.22.27]
- ctsk (138583563): (RefSeq) cathepsin K [K01371; EC 3.4.22.38]
- ctss1 (138608987): (RefSeq) cathepsin S, ortholog 1 [K01371; EC 3.4.22.38]
- napsa (138604014): (RefSeq) napsin-A [K01379; EC 3.4.23.5]
- ctsd (138606805): (RefSeq) cathepsin D [K01379; EC 3.4.23.5]
- dnm1a (138601760): (RefSeq) dynamin-1a isoform X1 [K01528; EC 3.6.5.5]
- dnm3a (138606902): (RefSeq) dynamin 3a isoform X1 [K01528; EC 3.6.5.5]
- 138609696: dynamin-1-like [K01528; EC 3.6.5.5]
- 138612252: dynamin-3-like [K01528; EC 3.6.5.5]
- atp6v1h (138612106): V-type H+-transporting ATPase subunit H [K02144]
- 138595698: V-type H+-transporting ATPase subunit A [K02145; EC 7.1.2.2]
- atp6v1ab (138595959): V-type H+-transporting ATPase subunit A [K02145; EC 7.1.2.2]
- 138611207: V-type proton ATPase subunit d 1-like [K02146]
- atp6v1b2a (138588583): (RefSeq) V-type proton ATPase subunit B, kidney isoform [K02147]
- atp6v1b2b (138601833): (RefSeq) V-type proton ATPase subunit B, brain isoform [K02147]
- atp6v1c2 (138591585): V-type H+-transporting ATPase subunit C [K02148]
- atp6v1c1b (138609396): V-type H+-transporting ATPase subunit C [K02148]
- atp6v1d (138613736): V-type H+-transporting ATPase subunit D [K02149]
- atp6v1e1b (138599327): V-type H+-transporting ATPase subunit E [K02150]
- atp6v1e1a (138612919): V-type H+-transporting ATPase subunit E [K02150]
- atp6v1f (138599596): V-type H+-transporting ATPase subunit F [K02151]
- atp6v1g1 (138602445): V-type H+-transporting ATPase subunit G [K02152]
- atp6v0e2 (138594940): V-type H+-transporting ATPase subunit e [K02153]
- atp6v0e1 (138598346): V-type H+-transporting ATPase subunit e [K02153]
- 138593115: V-type proton ATPase 116 kDa subunit a 1-like isoform X1 [K02154]
- 138597953: V-type proton ATPase 116 kDa subunit a 3-like [K02154]
- atp6v0a2a (138601747): (RefSeq) V-type proton ATPase 116 kDa subunit a 2 isoform X1 [K02154]
- 138602555: V-type proton ATPase 116 kDa subunit a 1-like isoform X1 [K02154]
- atp6v0a2b (138610967): (RefSeq) V-type proton ATPase 116 kDa subunit a [K02154]
- atp6v0cb (138593308): V-type H+-transporting ATPase 16kDa proteolipid subunit [K02155]
- atp6v0ca (138602942): V-type H+-transporting ATPase 16kDa proteolipid subunit [K02155]
- pik3r1 (138601791): phosphoinositide-3-kinase regulatory subunit alpha/beta/delta [K02649]
- 138607241: phosphoinositide-3-kinase regulatory subunit alpha/beta/delta [K02649]
- pik3r3b (138607254): phosphoinositide-3-kinase regulatory subunit alpha/beta/delta [K02649]
- 138609862: phosphoinositide-3-kinase regulatory subunit alpha/beta/delta [K02649]
- pik3r2 (138611320): phosphoinositide-3-kinase regulatory subunit alpha/beta/delta [K02649]
- 138611450: phosphoinositide-3-kinase regulatory subunit alpha/beta/delta [K02649]
- atp6v0b (138612112): V-type H+-transporting ATPase 21kDa proteolipid subunit [K03661]
- atp6ap1b (138589804): V-type H+-transporting ATPase S1 subunit [K03662]
- atp6ap1a (138590376): V-type H+-transporting ATPase S1 subunit [K03662]
- 138594332: complement C3-like [K03990]
- 138594415: complement C3-like [K03990]
- 138594431: complement C3-like [K03990]
- 138595419: complement C3-like [K03990]
- 138593112: ras-related C3 botulinum toxin substrate 1 [K04392]
- rac1b (138603096): (RefSeq) ras-related C3 botulinum toxin substrate 1b [K04392]
- dctn1b (138590833): dynactin 1 [K04648]
- 138600403: dynactin 1 [K04648]
- thbs2a (138588244): (RefSeq) thrombospondin-2 [K04659]
- 138593145: thrombospondin-2-like [K04659]
- thbs4b (138601762): (RefSeq) thrombospondin-4-B [K04659]
- 138606732: thrombospondin-3a-like [K04659]
- 138606733: thrombospondin-3a-like [K04659]
- comp (138607996): (RefSeq) cartilage oligomeric matrix protein [K04659]
- thbs4a (138610994): (RefSeq) thrombospondin-4a isoform X1 [K04659]
- cftr (138612567): cystic fibrosis transmembrane conductance regulator [K05031; EC 5.6.1.6]
- tlr1 (138597771): toll-like receptor 1 [K05398]
- tap1 (138584646): ATP-binding cassette, subfamily B (MDR/TAP), member 2 [K05653; EC 7.4.2.14]
- tap2t (138593920): ATP-binding cassette, subfamily B (MDR/TAP), member 3 [K05654; EC 7.4.2.14]
- tap2a (138608373): ATP-binding cassette, subfamily B (MDR/TAP), member 3 [K05654; EC 7.4.2.14]
- actb1 (138594238): (RefSeq) actin, cytoplasmic 1 [K05692]
- actb2 (138603993): (RefSeq) actin, cytoplasmic 2 [K05692]
- 138609765: actin, non-muscle 6.2 [K05692]
- itgb1a (138595672): (RefSeq) integrin beta-1a isoform X1 [K05719]
- 138611219: integrin beta-1-like [K05719]
- syk (138605091): spleen tyrosine kinase [K05855; EC 2.7.10.2]
- cd36 (138599462): (RefSeq) platelet glycoprotein 4 [K06259]
- itgam.3 (138593346): integrin alpha-M [K06461]
- itgb2 (138608233): (RefSeq) integrin beta-2 isoform X1 [K06464]
- 138601167: low affinity immunoglobulin gamma Fc receptor II-a [K06472]
- itga2.2 (138610090): (RefSeq) integrin alpha-2 [K06481]
- itga5 (138589516): (RefSeq) integrin alpha-5 [K06484]
- 138605484: integrin alpha-5-like [K06484]
- itgav (138592077): (RefSeq) integrin alpha-V [K06487]
- 138593509: LOW QUALITY PROTEIN: integrin beta-3-like [K06493]
- 138604098: integrin beta-3-like [K06493]
- cd63 (138589608): (RefSeq) CD63 antigen [K06497]
- 138597115: high affinity immunoglobulin gamma Fc receptor I [K06498]
- lamp1a (138591979): (RefSeq) lysosome-associated membrane glycoprotein 1a [K06528]
- lamp1b (138592902): (RefSeq) lysosome-associated membrane glycoprotein 1b [K06528]
- lamp2 (138598012): (RefSeq) lysosome-associated membrane glycoprotein 2 isoform X1 [K06528]
- 138593086: C-type lectin domain family 4 member L/M [K06563]
- itgb5 (138592163): integrin beta 5 [K06588]
- 138608310: major histocompatibility complex class I-related gene protein-like [K06751]
- 138608333: major histocompatibility complex class I-related gene protein-like isoform X1 [K06751]
- 138608334: major histocompatibility complex class I-related gene protein-like isoform X1 [K06751]
- 138608352: major histocompatibility complex class I-related gene protein-like [K06751]
- 138608355: major histocompatibility complex class I-related gene protein-like [K06751]
- 138608388: major histocompatibility complex class I-related gene protein-like [K06751]
- 138608394: class I histocompatibility antigen, F10 alpha chain-like [K06751]
- 138608439: class I histocompatibility antigen, F10 alpha chain-like [K06751]
- 138608532: major histocompatibility complex class I-related gene protein-like [K06751]
- 138608642: major histocompatibility complex class I-related gene protein-like [K06751]
- 138608650: major histocompatibility complex class I-related gene protein-like [K06751]
- 138608652: class I histocompatibility antigen, F10 alpha chain-like [K06751]
- 138608654: class I histocompatibility antigen, F10 alpha chain-like [K06751]
- 138608655: major histocompatibility complex class I-related gene protein-like [K06751]
- 138608657: class I histocompatibility antigen, F10 alpha chain-like [K06751]
- 138608658: class I histocompatibility antigen, F10 alpha chain-like [K06751]
- 138608659: class I histocompatibility antigen, F10 alpha chain-like [K06751]
- 138608660: class I histocompatibility antigen, F10 alpha chain-like [K06751]
- 138608661: class I histocompatibility antigen, F10 alpha chain-like [K06751]
- 138608662: class I histocompatibility antigen, F10 alpha chain-like [K06751]
- 138608664: class I histocompatibility antigen, F10 alpha chain-like [K06751]
- 138608665: major histocompatibility complex class I-related gene protein-like [K06751]
- 138608666: class I histocompatibility antigen, F10 alpha chain-like [K06751]
- 138608668: BOLA class I histocompatibility antigen, alpha chain BL3-7-like [K06751]
- 138608671: class I histocompatibility antigen, F10 alpha chain-like [K06751]
- 138608672: class I histocompatibility antigen, F10 alpha chain-like [K06751]
- 138608674: major histocompatibility complex class I-related gene protein-like [K06751]
- 138608675: class I histocompatibility antigen, F10 alpha chain-like [K06751]
- 138608677: class I histocompatibility antigen, F10 alpha chain-like [K06751]
- 138608679: class I histocompatibility antigen, F10 alpha chain-like [K06751]
- 138608680: BOLA class I histocompatibility antigen, alpha chain BL3-7-like [K06751]
- 138608683: class I histocompatibility antigen, F10 alpha chain-like [K06751]
- 138608733: class I histocompatibility antigen, F10 alpha chain-like [K06751]
- 138608802: major histocompatibility complex class I-related gene protein-like [K06751]
- 138608829: major histocompatibility complex class I-related gene protein-like [K06751]
- 138608833: major histocompatibility complex class I-related gene protein-like [K06751]
- 138608834: major histocompatibility complex class I-related gene protein-like [K06751]
- 138608835: major histocompatibility complex class I-related gene protein-like [K06751]
- 138608873: major histocompatibility complex class I-related gene protein-like [K06751]
- 138608879: H-2 class I histocompatibility antigen, L-D alpha chain-like [K06751]
- 138608959: H-2 class I histocompatibility antigen, L-D alpha chain-like [K06751]
- 138608973: major histocompatibility complex class I-related gene protein-like [K06751]
- 138608974: major histocompatibility complex class I-related gene protein-like [K06751]
- 138609155: major histocompatibility complex class I-related gene protein-like [K06751]
- 138609162: major histocompatibility complex class I-related gene protein-like [K06751]
- 138609192: major histocompatibility complex class I-related gene protein-like [K06751]
- 138583613: H-2 class II histocompatibility antigen, A-U alpha chain-like [K06752]
- 138584302: rano class II histocompatibility antigen, A beta chain-like isoform X1 [K06752]
- 138584374: H-2 class II histocompatibility antigen, A-U alpha chain-like [K06752]
- 138584612: class II histocompatibility antigen, B-L beta chain-like isoform X1 [K06752]
- 138600346: H-2 class II histocompatibility antigen, I-E beta chain-like [K06752]
- 138600719: H-2 class II histocompatibility antigen, A-D alpha chain-like [K06752]
- 138601058: H-2 class II histocompatibility antigen, A-Q alpha chain-like [K06752]
- 138601249: H-2 class II histocompatibility antigen, I-E beta chain-like [K06752]
- 138602498: immunoglobulin gamma-1 heavy chain-like [K06856]
- 138602767: immunoglobulin gamma-1 heavy chain-like [K06856]
- sec61g (138596137): protein transport protein SEC61 subunit gamma and related proteins [K07342]
- tuba1c (138589318): (RefSeq) tubulin alpha-1C chain [K07374]
- 138589319: tubulin alpha-1C chain-like [K07374]
- 138589328: tubulin alpha-1B chain [K07374]
- 138589329: tubulin alpha-1A chain-like [K07374]
- tuba5 (138589511): (RefSeq) tubulin alpha 5 [K07374]
- 138589882: tubulin alpha-1C chain-like [K07374]
- 138592008: tubulin alpha chain-like [K07374]
- 138592062: tubulin alpha chain [K07374]
- 138592155: tubulin alpha chain-like [K07374]
- 138603316: tubulin alpha chain-like [K07374]
- 138603367: tubulin alpha-1D chain-like [K07374]
- 138603369: tubulin alpha-1A chain-like [K07374]
- 138603486: tubulin alpha-1C chain-like [K07374]
- tubb5 (138584576): (RefSeq) tubulin beta-5 chain [K07375]
- 138590818: tubulin beta-4B chain-like [K07375]
- 138595421: tubulin beta-4B chain-like [K07375]
- tubb6 (138595730): (RefSeq) tubulin, beta 6 class V isoform X1 [K07375]
- tubb4bl (138602535): (RefSeq) tubulin beta-4B chain [K07375]
- tubb1 (138605422): (RefSeq) tubulin beta-1 chain [K07375]
- 138608344: tubulin beta chain-like isoform X1 [K07375]
- tubb2b (138609694): (RefSeq) tubulin beta-2b chain [K07375]
- 138611348: tubulin beta-2A chain isoform X1 [K07375]
- rac2 (138594247): (RefSeq) ras-related C3 botulinum toxin substrate 2 [K07860]
- rab27a (138585529): (RefSeq) ras-related protein Rab-27A [K07885]
- rab27b (138605101): (RefSeq) ras-related protein Rab-27B [K07886]
- 138610757: ras-related protein Rab-27B-like [K07886]
- rab5ab (138583974): (RefSeq) RAB5A, member RAS oncogene family, b [K07887]
- 138608560: ras-related protein Rab-5A [K07887]
- rab5b (138592837): (RefSeq) ras-related protein Rab-5B [K07888]
- 138593196: ras-related protein Rab-5C-like [K07889]
- rab5c (138604046): (RefSeq) ras-related protein Rab-5C [K07889]
- 138605352: ras-related protein rab7 [K07897; EC 3.6.5.2]
- 138605951: ras-related protein rab7 [K07897; EC 3.6.5.2]
- 138606047: ras-related protein rab7-like [K07897; EC 3.6.5.2]
- cyba (138585513): cytochrome b-245, alpha polypeptide [K08009]
- ncf2 (138595677): neutrophil cytosolic factor 2 [K08010]
- ncf1 (138601703): neutrophil cytosolic factor 1 [K08011]
- ncf4 (138595332): neutrophil cytosolic factor 4 [K08012]
- canx (138597909): calnexin [K08054]
- 138607294: calreticulin [K08057]
- calr (138607538): calreticulin [K08057]
- calr3b (138611944): calreticulin [K08057]
- pik3r4 (138584414): phosphoinositide-3-kinase, regulatory subunit 4 [K08333; EC 2.7.11.1]
- becn1 (138593269): beclin [K08334]
- atg12 (138584667): ubiquitin-like protein ATG12 [K08336]
- atg7 (138605553): ubiquitin-like modifier-activating enzyme ATG7 [K08337]
- atg5 (138583893): autophagy-related protein 5 [K08339]
- 138583638: gamma-aminobutyric acid receptor-associated protein-like 1 [K08341]
- gabarapb (138600792): gamma-aminobutyric acid receptor-associated protein [K08341]
- atg4da (138594499): (RefSeq) cysteine protease atg4da [K08342; EC 3.4.22.-]
- 138604075: cysteine protease atg4da [K08342; EC 3.4.22.-]
- atg4c (138607168): (RefSeq) cysteine protease ATG4C [K08342; EC 3.4.22.-]
- atg4b (138607649): (RefSeq) cysteine protease ATG4B isoform X1 [K08342; EC 3.4.22.-]
- atg3 (138603430): ubiquitin-like-conjugating enzyme ATG3 [K08343]
- stx7l (138584129): (RefSeq) syntaxin-7 [K08488]
- stx18 (138605947): syntaxin 18 [K08492]
- 138591453: synaptosomal-associated protein 23-like isoform X1 [K08508]
- vamp7 (138598279): (RefSeq) vesicle-associated membrane protein 7 [K08515]
- sec22bb (138607321): vesicle transport protein SEC22 [K08517]
- sec22ba (138611460): vesicle transport protein SEC22 [K08517]
- sec61b (138584365): protein transport protein SEC61 subunit beta [K09481]
- m6pr (138584016): (RefSeq) cation-dependent mannose-6-phosphate receptor [K10089]
- tlr18 (138584498): (RefSeq) toll-like receptor 18 [K10159]
- 138594241: toll-like receptor 2 [K10159]
- 138600519: toll-like receptor 2 type-1 [K10159]
- dync1h1 (138591520): (RefSeq) cytoplasmic dynein 1 heavy chain 1 [K10413]
- dync2h1 (138597262): dynein cytoplasmic 2 heavy chain [K10414]
- 138612265: dynein, cytoplasmic 1, intermediate chain 2a-like isoform X1 [K10415]
- dync2li1 (138588856): dynein cytoplasmic 2 light intermediate chain [K10417]
- dynll2a (138596830): dynein light chain LC8-type [K10418]
- dynll2b (138600705): dynein light chain LC8-type [K10418]
- dynll1 (138609909): dynein light chain LC8-type [K10418]
- dynlrb1 (138605737): dynein light chain roadblock-type [K10419]
- 138613261: dynein light chain roadblock-type [K10419]
- dynlt1b (138584892): dynein light chain Tctex-type 1/3 [K10420]
- 138592459: dynein light chain Tctex-type 1/3 [K10420]
- 138603559: dynein light chain Tctex-type 1/3 [K10420]
- dctn2 (138605312): dynactin 2 [K10424]
- dctn3 (138584073): dynactin 3 [K10425]
- dctn4 (138598601): dynactin 4 [K10426]
- dctn5 (138604164): dynactin 5 [K10427]
- map1lc3c (138594932): microtubule-associated protein 1 light chain [K10435]
- map1lc3cl (138598369): microtubule-associated protein 1 light chain [K10435]
- map1lc3a (138606054): microtubule-associated protein 1 light chain [K10435]
- map1lc3b (138613216): microtubule-associated protein 1 light chain [K10435]
- 138605519: protein transport protein SEC61 subunit alpha [K10956]
- sec61a1a (138605544): protein transport protein SEC61 subunit alpha [K10956]
- 138594717: aminopeptidase N-like isoform X1 [K11140; EC 3.4.11.2]
- 138601931: aminopeptidase Ey-like [K11140; EC 3.4.11.2]
- 138612719: aminopeptidase Ey-like [K11140; EC 3.4.11.2]
- anpeplb (138613119): (RefSeq) alanyl (membrane) aminopeptidase-like b [K11140; EC 3.4.11.2]
- 138613387: aminopeptidase N-like isoform X1 [K11140; EC 3.4.11.2]
- hgs (138602870): hepatocyte growth factor-regulated tyrosine kinase substrate [K12182]
- eea1 (138612473): early endosome antigen 1 [K12478]
- nos1 (138609764): nitric-oxide synthase, brain [K13240; EC 1.14.13.39]
- 138593179: syntaxin-4-like isoform X1 [K13502]
- 138593180: syntaxin-4-like [K13502]
- vamp2 (138605741): vesicle-associated membrane protein 2 [K13504]
- vamp3 (138606103): vesicle-associated membrane protein 3 [K13505]
- stx12l (138584050): (RefSeq) syntaxin-12 [K13813]
- 138608741: syntaxin-12-like [K13813]
- coro1a (138604454): (RefSeq) coronin-1A [K13882]
- rilp (138596997): Rab-interacting lysosomal protein [K13883]
- marco (138592501): macrophage receptor with collagenous structure [K13884]
- scarb1 (138601884): (RefSeq) scavenger receptor class B member 1 isoform X1 [K13885]
- 138605067: lysozyme C-like [K13915; EC 3.2.1.17]
- 138605100: lysozyme C-like [K13915; EC 3.2.1.17]
- actr1b (138601827): (RefSeq) actin related protein 1B [K16575]
- actr10 (138584787): actin-related protein 10 [K16576]
- 138590893: thrombospondin 1 [K16857]
- thbs1b (138612456): thrombospondin 1 [K16857]
- atg16l1 (138596724): autophagy-related protein 16-1 [K17890]
- rubcn (138607086): run domain Beclin-1 interacting and cysteine-rich containing protein [K19330]
- 138596707: Rab5 GDP/GTP exchange factor [K20131]
- rabgef1 (138597300): Rab5 GDP/GTP exchange factor [K20131]
- 138610474: Rab5 GDP/GTP exchange factor [K20131]
- 138589524: oxysterol-binding protein-related protein 1/2 [K20174]
- 138590167: oxysterol-binding protein-related protein 1/2 [K20174]
- osbpl1a (138607240): oxysterol-binding protein-related protein 1/2 [K20174]
- vps11 (138599826): vacuolar protein sorting-associated protein 11 [K20179]
- vps16 (138603677): vacuolar protein sorting-associated protein 16 [K20180]
- vps18 (138585445): vacuolar protein sorting-associated protein 18 [K20181]
- vps33a (138609752): vacuolar protein sorting-associated protein 33A [K20182]
- vps39 (138591081): Vam6/Vps39-like protein vacuolar protein sorting-associated protein 39 [K20183]
- vps41 (138595753): vacuolar protein sorting-associated protein 41 [K20184]
- mon1a (138605442): vacuolar fusion protein MON1 [K20195]
- mon1bb (138605900): vacuolar fusion protein MON1 [K20195]
- 138596765: autophagy-related protein 16-2 [K20868]
- uvrag (138597810): UV radiation resistance-associated gene protein [K21249]
- cybb (138603556): NADPH oxidase 2 [K21421; EC 1.-.-.-]
- hvcn1 (138598054): voltage-gated hydrogen channel 1 [K22644]
- 138594208: dynamin 2 [K23484; EC 3.6.5.5]
- dnm2a (138602938): dynamin 2 [K23484; EC 3.6.5.5]
- bpifcl (138589824): (RefSeq) bactericidal permeability-increasing protein [K25374]
- 138605483: bactericidal permeability-increasing protein [K25374]
- ccz1 (138593477): vacuolar fusion protein CCZ1, animal type [K27045]
- gapvd1 (138609982): GTPase-activating protein and VPS9 domain-containing protein 1 [K27566]
